A KEGG organism pathway
Organism: Polistes canadensis (Eukaryotes > Animals > Insects > Hymenoptera)
Projected from a reference pathway through KEGG orthologs, so not all of it need apply to this organism.

Genes
* DNApol-delta (106786658): DNA polymerase delta catalytic subunit isoform X1 [K02327; EC 2.7.7.7]
* 106784061: DNA polymerase delta small subunit-like [K02328]
* 106792550: DNA polymerase delta subunit 2-like isoform X1 [K02328]
* mtSSB (106786521): single-stranded DNA-binding protein, mitochondrial [K03111]
* 106793261: DNA polymerase delta subunit 3-like [K03504]
* PCNA (106790589): proliferating cell nuclear antigen [K04802]
* RpA-70 (106788749): replication protein A 70 kDa DNA-binding subunit [K07466]
* Mlh1 (106786330): DNA mismatch repair protein Mlh1 [K08734]
* spel1 (106791815): DNA mismatch repair protein Msh2 isoform X1 [K08735]
* Msh6 (106789002): probable DNA mismatch repair protein Msh6 [K08737]
* RPA2 (106783613): replication protein A 32 kDa subunit [K10739]
* 106788461: uncharacterized protein LOC106788461 [K10740]
* tos (106783707): exonuclease 1 [K10746; EC 3.1.-.-]
* DNAlig1 (106784426): DNA ligase 1 isoform X1 [K10747; EC 6.5.1.1, 6.5.1.6, 6.5.1.7]
* Gnf1 (106788737): replication factor C subunit 1 isoform X1 [K10754]
* 106789277: replication factor C subunit 4 isoform X1 [K10755]
* RfC4 (106793188): replication factor C subunit 2 [K10755]
* RfC3 (106784715): replication factor C subunit 5 [K10756]
* RfC38 (106784769): replication factor C subunit 3 [K10756]
* Pms2 (106784025): mismatch repair endonuclease PMS2-like [K10858]

This pathway is Mismatch repair - Polistes canadensis.
KEGG pathway pcf03430
Class: Genetic Information Processing > Replication and repair
